Chlorophyll biosynthesis in Fragilariopsis cylindrus CCMP1102

Class: Porphyrin-containing compound metabolism. Proteins placed by automatic annotation (unreviewed entries).

Member: magnesium chelatase (EC 6.6.1.1). Genes: ChlD1 (FRACYDRAFT_170289, A0A1E7FBQ5)
  protoporphyrin IX + Mg(2+) + ATP + H2O = Mg-protoporphyrin IX + ADP + phosphate + 3 H(+) [RHEA:13961]
Member: 3,8-divinyl protochlorophyllide a 8-vinyl-reductase (NADPH) (EC 1.3.1.75). Genes: DVR1 (FRACYDRAFT_268496, A0A1E7FN43), DVR2 (FRACYDRAFT_259321, A0A1E7G004)
  protochlorophyllide a + NADP(+) = 3,8-divinyl protochlorophyllide a + NADPH + H(+) [RHEA:48884]
Other members. Genes: ChlD2 (FRACYDRAFT_247844, A0A1E7EWL5), FRACYDRAFT_242520 (A0A1E7F4L0), FRACYDRAFT_236759 (A0A1E7FJX5), FRACYDRAFT_159664 (A0A1E7FL48), POR1 (FRACYDRAFT_267731, A0A1E7FRC0)
